Carbohydrate-active enzymes of one genome, by CAZy family (locus or protein name [GenBank protein]).
Glycoside Hydrolases (GH) in 28 proteins; GlycosylTransferases (GT) in 41 proteins; Carbohydrate Esterases (CE) in 2 proteins; Carbohydrate-Binding Modules (CBM) in 7 proteins

GH1
  IS481_00935 [QPC31785.1]
GH3
  IS481_04670 (NagZ) [QPC32469.1]
GH13
  IS481_08985 [QPC33251.1]
  IS481_08980 (TreS) [QPC33250.1]
GH15
  IS481_18035 [QPC31576.1]
GH23
  IS481_13255 [QPC33452.1]
  IS481_03865 [QPC32320.1]
  IS481_02190 [QPC32014.1]
  IS481_12730 [QPC30622.1]
GH23+CBM50+CBM50
  IS481_10105 [QPC33401.1]
GH24
  IS481_04050 [QPC33319.1]
GH39
  IS481_05055 [QPC32539.1]
  IS481_05060 [QPC32540.1]
GH73
  IS481_13480 (FlgJ) [QPC30756.1]
GH77+GH13
  IS481_09045 [QPC33262.1]
GH102
  IS481_16165 [QPC31237.1]
GH103
  IS481_11470 (MltB) [QPC33423.1]
GH176
  IS481_04295 [QPC32400.1]
GH186
  IS481_02770 [QPC32121.1]
  IS481_08715 [QPC33379.1]
GHnc
  IS481_08965 [QPC33247.1]
  IS481_17165 [QPC31423.1]
  IS481_09075 (MltG) [QPC29976.1]
GT2
  IS481_04525 [QPC32442.1]
  IS481_08710 (MdoH) [QPC33204.1]
  IS481_05505 [QPC33340.1]
  IS481_07245 [QPC32932.1]
  IS481_05045 [QPC32537.1]
GT4
  IS481_05065 [QPC32541.1]
  IS481_05520 [QPC32620.1]
  IS481_07250 (fragment) [QPC32933.1]
  IS481_05385 [QPC32597.1]
  IS481_05540 [QPC33342.1]
  IS481_05395 [QPC32599.1]
  IS481_05480 [QPC32614.1]
  IS481_04520 [QPC32441.1]
  IS481_07265 [QPC32936.1]
  IS481_07255 [QPC32934.1]
  IS481_05555 [QPC32625.1]
  IS481_04300 [QPC32401.1]
  IS481_05075 [QPC32543.1]
GT9
  IS481_05495 (WaaF) [QPC32616.1]
  IS481_05515 [QPC32619.1]
  IS481_05390 [QPC32598.1]
GT14
  IS481_05030 [QPC32534.1]
GT19
  IS481_09780 (LpxB) [QPC33397.1]
GT20
  IS481_18040 (OtsA) [QPC31577.1]
GT26
  IS481_05080 [QPC32544.1]
GT28
  IS481_14125 (MurG) [QPC30872.1]
GT30
  IS481_11690 (WaaA) [QPC30436.1]
GT41
  IS481_04955 [QPC32519.1]
  IS481_13625 [QPC30783.1]
GT51
  IS481_03485 [QPC32254.1]
  IS481_14500 (MtgA) [QPC33472.1]
  IS481_08890 [QPC33234.1]
  IS481_16350 [QPC31269.1]
  IS481_10140 (PbpC) [QPC30167.1]
GT104
  IS481_07545 (EarP) [QPC32988.1]
GT107+GT107
  IS481_01330 [QPC33282.1]
GT119
  IS481_14130 (FtsW) [QPC33465.1]
  IS481_00710 (RodA) [QPC31742.1]
GT121
  IS481_07280 [QPC32939.1]
GTnc
  IS481_01335 [QPC31859.1]
  IS481_05070 [QPC32542.1]
CE4
  IS481_04855 (PuuE) [QPC32500.1]
CE11
  IS481_14095 [QPC30866.1]
CBM48+GH13
  IS481_09040 (TreZ) [QPC33261.1]
  IS481_08990 (GlgB) [QPC33252.1]
  IS481_08970 (GlgX) [QPC33248.1]
  IS481_09035 (GlgX) [QPC33260.1]
CBM50
  IS481_07855 [QPC33045.1]
  IS481_02145 [QPC32006.1]

Together, these records describe Caldimonas thermodepolymerans DSM 15344.